Glycolysis in Paramagnetospirillum caucaseum

Class: Carbohydrate degradation. Proteins placed by automatic annotation (unreviewed entries).

Sub-pathway: D-glyceraldehyde 3-phosphate and glycerone phosphate from D-glucose
Step 2 of 4: glucose-6-phosphate isomerase (EC 5.3.1.9). Genes: pgi (H261_09617, M2ZS65)
  alpha-D-glucose 6-phosphate = beta-D-fructose 6-phosphate [RHEA:11816]
Step 3 of 4: diphosphate--fructose-6-phosphate 1-phosphotransferase (EC 2.7.1.90). Genes: pfp (H261_07191, M2ZTH5)
  beta-D-fructose 6-phosphate + diphosphate = beta-D-fructose 1,6-bisphosphate + phosphate + H(+) [RHEA:13613]
Step 3 of 4: 6-phosphofructokinase (EC 2.7.1.11). Genes: pfkA (H261_01377, M3AG65)
  beta-D-fructose 6-phosphate + ATP = beta-D-fructose 1,6-bisphosphate + ADP + H(+) [RHEA:16109]
Step 4 of 4: fructose-bisphosphate aldolase (EC 4.1.2.13). Genes: H261_00225 (M3AGG3)
  beta-D-fructose 1,6-bisphosphate = D-glyceraldehyde 3-phosphate + dihydroxyacetone phosphate [RHEA:14729]

Sub-pathway: D-glyceraldehyde 3-phosphate from glycerone phosphate
Step 1 of 1: triose-phosphate isomerase (EC 5.3.1.1). Genes: tpiA (H261_16246, M2Z3E6)
  D-glyceraldehyde 3-phosphate = dihydroxyacetone phosphate [RHEA:18585]

Sub-pathway: pyruvate from D-glyceraldehyde 3-phosphate
Step 2 of 5: phosphoglycerate kinase (EC 2.7.2.3). Genes: pgk (H261_04455, M3AF22)
  (2R)-3-phosphoglycerate + ATP = (2R)-3-phospho-glyceroyl phosphate + ADP [RHEA:14801]
Step 4 of 5: phosphopyruvate hydratase (EC 4.2.1.11). Genes: eno (H261_16266, M3A8P6)
  (2R)-2-phosphoglycerate = phosphoenolpyruvate + H2O [RHEA:10164]
Step 5 of 5: pyruvate kinase (EC 2.7.1.40). Genes: H261_19369 (M2ZLV9)
  pyruvate + ATP = phosphoenolpyruvate + ADP + H(+) [RHEA:18157]

Not placed at a step:
Other members. Genes: H261_02411 (M3AFX3)
